# Amino acid metabolism > degradation > branched-chain amino acid > branched-chain alpha-keto acid dehydrogenase complex

Organism: Trochodendron aralioides
Source: MapMan bin assignment (PLAZA 5.0)

Amino acid metabolism > degradation > branched-chain amino acid > branched-chain alpha-keto acid dehydrogenase complex > E1 2-oxoisovalerate dehydrogenase subcomplex (2):
- TAR369G0521
- TAR628G0895

Amino acid metabolism > degradation > branched-chain amino acid > branched-chain alpha-keto acid dehydrogenase complex > lipoamide acyltransferase component E2 (1):
TAR362G0149

Amino acid metabolism > degradation > branched-chain amino acid > branched-chain alpha-keto acid dehydrogenase complex > dihydrolipoamide dehydrogenase component E3 (3):
- TAR362G0305
- TAR365G0248
- TAR633G0750

Identifier: 4.2.7.2
Parent bin: Amino acid metabolism > degradation > branched-chain amino acid
Child terms with annotated genes: Amino acid metabolism > degradation > branched-chain amino acid > branched-chain alpha-keto acid dehydrogenase complex > E1 2-oxoisovalerate dehydrogenase subcomplex (2); Amino acid metabolism > degradation > branched-chain amino acid > branched-chain alpha-keto acid dehydrogenase complex > lipoamide acyltransferase component E2 (1); Amino acid metabolism > degradation > branched-chain amino acid > branched-chain alpha-keto acid dehydrogenase complex > dihydrolipoamide dehydrogenase component E3 (3)
